Organism: Rhizopus microsporus ATCC 52813. Proteins placed by automatic annotation (unreviewed entries).

Member: glycogen(starch) synthase (EC 2.4.1.11). Genes: RHIMIDRAFT_251326 (A0A2G4SWX1), RHIMIDRAFT_198351 (A0A2G4T3A8)
  [(1->4)-alpha-D-glucosyl](n) + UDP-alpha-D-glucose = [(1->4)-alpha-D-glucosyl](n+1) + UDP + H(+) [RHEA:18549]

Pathway: glycogen biosynthesis (glycan biosynthesis) in Rhizopus microsporus ATCC 52813.
